# RNA biosynthesis > transcriptional regulation > bZIP  transcription factor superfamily > transcription factor (HY5)

Organism: Miscanthus sinensis
Source: MapMan bin assignment (PLAZA 5.0)

Genes assigned to this bin (8):
- Misin05G057100
- Misin07G084700
- Misin08G089400
- Misin18G006400
- Misin18G069700
- Misin18G179000
- Misin19G174700
- MisinT095900

Identifier: 15.5.4.3
Parent bin: RNA biosynthesis > transcriptional regulation > bZIP  transcription factor superfamily
